Organism: Qiania dongpingensis. Proteins placed by automatic annotation (unreviewed entries).

Other members. Genes: H9Q78_03685 (A0A7G9G628)

Pathway: sucrose metabolism (glycan biosynthesis) in Qiania dongpingensis.
